A KEGG organism pathway
Organism: Carnobacterium divergens (Prokaryotes > Bacteria > Bacilli > Carnobacterium)
Derived from the reference map by orthology, which does not show that the pathway is active here.

## Reaction sequence 1
Step 1: L-Glutamate => L-Glutamyl 5-phosphate. ATP + L-Glutamate <=> ADP + L-Glutamyl 5-phosphate (R00239, EC 2.7.2.11). Catalysed by glutamate 5-kinase: BFC22_02940.
Step 2: L-Glutamyl 5-phosphate => L-Glutamate 5-semialdehyde. L-Glutamate 5-semialdehyde + Orthophosphate + NADP+ <=> L-Glutamyl 5-phosphate + NADPH + H+ (R03313, EC 1.2.1.41). Catalysed by glutamate-5-semialdehyde dehydrogenase: BFC22_02935.
Step 3: L-Glutamate 5-semialdehyde <=> (S)-1-Pyrroline-5-carboxylate. L-Glutamate 5-semialdehyde <=> (S)-1-Pyrroline-5-carboxylate + H2O (R03314). Non-enzymatic.
Step 4: (S)-1-Pyrroline-5-carboxylate <=> L-Proline. L-Proline + NADP+ <=> (S)-1-Pyrroline-5-carboxylate + NADPH + H+ (R01251, EC 1.5.1.2). Catalysed by pyrroline-5-carboxylate reductase: BFC22_08350.

## Further reactions
  (S)-1-Pyrroline-5-carboxylate <=> L-Proline. L-Proline + NAD+ <=> (S)-1-Pyrroline-5-carboxylate + NADH + H+ (R01248, EC 1.5.1.2). Catalysed by pyrroline-5-carboxylate reductase: BFC22_08350.
  L-1-Pyrroline-3-hydroxy-5-carboxylate => Hydroxyproline. Hydroxyproline + NAD+ <=> L-1-Pyrroline-3-hydroxy-5-carboxylate + NADH + H+ (R03291, EC 1.5.1.2). Catalysed by pyrroline-5-carboxylate reductase: BFC22_08350.
  L-1-Pyrroline-3-hydroxy-5-carboxylate => Hydroxyproline. Hydroxyproline + NADP+ <=> L-1-Pyrroline-3-hydroxy-5-carboxylate + NADPH + H+ (R03293, EC 1.5.1.2). Catalysed by pyrroline-5-carboxylate reductase: BFC22_08350.
  L-erythro-4-Hydroxyglutamate => (4R)-4-Hydroxy-2-oxoglutarate. D-Aspartate + (4R)-4-Hydroxy-2-oxoglutarate <=> Oxaloacetate + L-erythro-4-Hydroxyglutamate (R05053, EC 2.6.1.21). Catalysed by D-alanine transaminase: BFC22_05550.

Name of this pathway: Arginine and proline metabolism - Carnobacterium divergens
KEGG pathway cdj00330
Class: Metabolism > Amino acid metabolism

## Modules complete in this genome
  Proline biosynthesis, glutamate => proline (M00015)
